Organism: Limosilactobacillus reuteri subsp. reuteri. Proteins placed by automatic annotation (unreviewed entries).

Member: triose-phosphate isomerase (EC 5.3.1.1). Genes: tpiA (Lreu_0171, A5VHW7), tpiA (Lreu_0237, A5VI33)
  D-glyceraldehyde 3-phosphate = dihydroxyacetone phosphate [RHEA:18585]

Pathway: gluconeogenesis (carbohydrate biosynthesis) in Limosilactobacillus reuteri subsp. reuteri.
